Phosphatidylethanolamine biosynthesis in Desulfosporosinus metallidurans

Class: Phospholipid metabolism. Proteins placed by automatic annotation (unreviewed entries).

Sub-pathway: phosphatidylethanolamine from CDP-diacylglycerol
Step 2 of 2: phosphatidylserine decarboxylase (EC 4.1.1.65). Genes: psd (DSOL_4077, A0A1Q8QMD6), psd (DSOL_0424, A0A1Q8R294)
  a 1,2-diacyl-sn-glycero-3-phospho-L-serine + H(+) = a 1,2-diacyl-sn-glycero-3-phosphoethanolamine + CO2 [RHEA:20828]
